Cell wall organisation > cellulose > cellulose synthase complex (CSC) > CSC assembly > regulatory protein (STELLO)
Beta vulgaris subsp. vulgaris, MapMan bin assignment (MapMan store resource 534)

Identifier: 21.1.1.2.1
Parent bin: Cell wall organisation > cellulose > cellulose synthase complex (CSC) > CSC assembly

Genes assigned to this bin (1):
- bv3_061520_gzed
